Organism: Campylobacter showae RM3277. Proteins placed by automatic annotation (unreviewed entries).

Member: UDP-N-acetylmuramate dehydrogenase (EC 1.3.1.98). Genes: murB (CAMSH0001_2393, C6RCL9)
  UDP-N-acetyl-alpha-D-muramate + NADP(+) = UDP-N-acetyl-3-O-(1-carboxyvinyl)-alpha-D-glucosamine + NADPH + H(+) [RHEA:12248]
Member: glutamate racemase (EC 5.1.1.3). Genes: murI (CAMSH0001_1193, C6RDN6)
  L-glutamate = D-glutamate [RHEA:12813]
Member: UDP-N-acetylmuramoyl-L-alanine--D-glutamate ligase (EC 6.3.2.9). Genes: murD (CAMSH0001_0923, C6RGT6)
  UDP-N-acetyl-alpha-D-muramoyl-L-alanine + D-glutamate + ATP = UDP-N-acetyl-alpha-D-muramoyl-L-alanyl-D-glutamate + ADP + phosphate + H(+) [RHEA:16429]
Member: UDP-N-acetylglucosamine 1-carboxyvinyltransferase (EC 2.5.1.7). Genes: murA (CAMSH0001_0324, C6RF20)
  phosphoenolpyruvate + UDP-N-acetyl-alpha-D-glucosamine = UDP-N-acetyl-3-O-(1-carboxyvinyl)-alpha-D-glucosamine + phosphate [RHEA:18681]
Member: UDP-N-acetylmuramate--L-alanine ligase (EC 6.3.2.8). Genes: murC (CAMSH0001_2163, C6RFQ1)
  UDP-N-acetyl-alpha-D-muramate + L-alanine + ATP = UDP-N-acetyl-alpha-D-muramoyl-L-alanine + ADP + phosphate + H(+) [RHEA:23372]
Member: UDP-N-acetylmuramoyl-L-alanyl-D-glutamate--2,6-diaminopimelate ligase (EC 6.3.2.13). Genes: murE (CAMSH0001_1244, C6RDT6)
  UDP-N-acetyl-alpha-D-muramoyl-L-alanyl-D-glutamate + meso-2,6-diaminopimelate + ATP = UDP-N-acetyl-alpha-D-muramoyl-L-alanyl-gamma-D-glutamyl-meso-2,6-diaminopimelate + ADP + phosphate + H(+) [RHEA:23676]
Member: peptidoglycan glycosyltransferase (EC 2.4.99.28). Genes: CAMSH0001_1497 (C6RCR1), CAMSH0001_0439 (C6RFD4)
  [GlcNAc-(1->4)-Mur2Ac(oyl-L-Ala-gamma-D-Glu-L-Lys-D-Ala-D-Ala)](n)-di-trans,octa-cis-undecaprenyl diphosphate + beta-D-GlcNAc-(1->4)-Mur2Ac(oyl-L-Ala-gamma-D-Glu-L-Lys-D-Ala-D-Ala)-di-trans,octa-cis-undecaprenyl diphosphate = [GlcNAc-(1->4)-Mur2Ac(oyl-L-Ala-gamma-D-Glu-L-Lys-D-Ala-D-Ala)](n+1)-di-trans,octa-cis-undecaprenyl diphosphate + di-trans,octa-cis-undecaprenyl diphosphate + H(+) [RHEA:23708]
Member: phospho-N-acetylmuramoyl-pentapeptide-transferase (EC 2.7.8.13). Genes: mraY (CAMSH0001_0922, C6RGT5)
  UDP-N-acetyl-alpha-D-muramoyl-L-alanyl-gamma-D-glutamyl-meso-2,6-diaminopimeloyl-D-alanyl-D-alanine + di-trans,octa-cis-undecaprenyl phosphate = di-trans,octa-cis-undecaprenyl diphospho-N-acetyl-alpha-D-muramoyl-L-alanyl-D-glutamyl-meso-2,6-diaminopimeloyl-D-alanyl-D-alanine + UMP [RHEA:28386]
Member: undecaprenyldiphospho-muramoylpentapeptide beta-N-acetylglucosaminyltransferase (EC 2.4.1.227). Genes: murG (CAMSH0001_0364, C6RF59)
  di-trans,octa-cis-undecaprenyl diphospho-N-acetyl-alpha-D-muramoyl-L-alanyl-D-glutamyl-meso-2,6-diaminopimeloyl-D-alanyl-D-alanine + UDP-N-acetyl-alpha-D-glucosamine = di-trans,octa-cis-undecaprenyl diphospho-[N-acetyl-alpha-D-glucosaminyl-(1->4)]-N-acetyl-alpha-D-muramoyl-L-alanyl-D-glutamyl-meso-2,6-diaminopimeloyl-D-alanyl-D-alanine + UDP + H(+) [RHEA:31227]
Other members. Genes: CAMSH0001_0988 (C6REQ5), mviN (CAMSH0001_0387, C6RF82)

Pathway: peptidoglycan biosynthesis (cell wall biogenesis) in Campylobacter showae RM3277.
